L-leucine degradation in Aspergillus clavatus NRRL 1

Class: Amino-acid degradation. Proteins placed by automatic annotation (unreviewed entries).

Sub-pathway: (S)-3-hydroxy-3-methylglutaryl-CoA from 3-isovaleryl-CoA
Step 2 of 3: methylcrotonoyl-CoA carboxylase (EC 6.4.1.4). Genes: ACLA_011610 (A1CAG6)
  3-methylbut-2-enoyl-CoA + hydrogencarbonate + ATP = 3-methyl-(2E)-glutaconyl-CoA + ADP + phosphate + H(+) [RHEA:13589]
